Organism: Rhinolophus ferrumequinum. Proteins placed by automatic annotation (unreviewed entries).

Sub-pathway: L-seryl-tRNA(Sec) from L-serine and tRNA(Sec)
Step 1 of 1: serine--tRNA ligase (EC 6.1.1.11). Genes: SARS1 (A0A671FQM4), SARS2 (A0A671G5T1)
  tRNA(Ser) + L-serine + ATP = L-seryl-tRNA(Ser) + AMP + diphosphate + H(+) [RHEA:12292]
  tRNA(Sec) + L-serine + ATP = L-seryl-tRNA(Sec) + AMP + diphosphate + H(+) [RHEA:42580]

Sub-pathway: selenocysteinyl-tRNA(Sec) from L-seryl-tRNA(Sec) (archaeal/eukaryal route)
Step 2 of 2: O-phospho-L-seryl-tRNA(Sec):L-selenocysteinyl-tRNA synthase (EC 2.9.1.2). Genes: SEPSECS (A0A671DUN3)
  O-phospho-L-seryl-tRNA(Sec) + selenophosphate + H2O = L-selenocysteinyl-tRNA(Sec) + 2 phosphate [RHEA:25041]

Pathway: selenocysteinyl-tRNA(Sec) biosynthesis (aminoacyl-trna biosynthesis) in Rhinolophus ferrumequinum.
